Organism: Cricetulus griseus. Proteins placed by automatic annotation (unreviewed entries).

Sub-pathway: 5-amino-1-(5-phospho-D-ribosyl)imidazole from N(2)-formyl-N(1)-(5-phospho-D-ribosyl)glycinamide
Step 2 of 2: phosphoribosylformylglycinamidine cyclo-ligase (EC 6.3.3.1); phosphoribosylamine--glycine ligase (EC 6.3.4.13); phosphoribosylglycinamide formyltransferase 1 (EC 2.1.2.2). Genes: GART (B2ZA78)
  2-formamido-N(1)-(5-O-phospho-beta-D-ribosyl)acetamidine + ATP = 5-amino-1-(5-phospho-beta-D-ribosyl)imidazole + ADP + phosphate + H(+) [RHEA:23032]
  5-phospho-beta-D-ribosylamine + glycine + ATP = N(1)-(5-phospho-beta-D-ribosyl)glycinamide + ADP + phosphate + H(+) [RHEA:17453]
  N(1)-(5-phospho-beta-D-ribosyl)glycinamide + (6R)-10-formyltetrahydrofolate = N(2)-formyl-N(1)-(5-phospho-beta-D-ribosyl)glycinamide + (6S)-5,6,7,8-tetrahydrofolate + H(+) [RHEA:15053]

Sub-pathway: 5-amino-1-(5-phospho-D-ribosyl)imidazole-4-carboxamide from 5-amino-1-(5-phospho-D-ribosyl)imidazole-4-carboxylate
Step 1 of 2: phosphoribosylaminoimidazolesuccinocarboxamide synthase (EC 6.3.2.6); phosphoribosylaminoimidazole carboxylase (EC 4.1.1.21). Genes: PAICS (M1R372)
  5-amino-1-(5-phospho-D-ribosyl)imidazole-4-carboxylate + L-aspartate + ATP = (2S)-2-[5-amino-1-(5-phospho-beta-D-ribosyl)imidazole-4-carboxamido]succinate + ADP + phosphate + 2 H(+) [RHEA:22628]
  5-amino-1-(5-phospho-D-ribosyl)imidazole-4-carboxylate + H(+) = 5-amino-1-(5-phospho-beta-D-ribosyl)imidazole + CO2 [RHEA:10792]
Step 2 of 2: adenylosuccinate lyase (EC 4.3.2.2). Genes: ADSL (D0UZH9)
  N(6)-(1,2-dicarboxyethyl)-AMP = fumarate + AMP [RHEA:16853]
  (2S)-2-[5-amino-1-(5-phospho-beta-D-ribosyl)imidazole-4-carboxamido]succinate = 5-amino-1-(5-phospho-beta-D-ribosyl)imidazole-4-carboxamide + fumarate [RHEA:23920]
Step 2 of 2: adenylosuccinate lyase (EC 4.3.2.2). Genes: ADSL (D0UZH8)
  (2S)-2-[5-amino-1-(5-phospho-beta-D-ribosyl)imidazole-4-carboxamido]succinate = 5-amino-1-(5-phospho-beta-D-ribosyl)imidazole-4-carboxamide + fumarate [RHEA:23920]
  N(6)-(1,2-dicarboxyethyl)-AMP = fumarate + AMP [RHEA:16853]

Pathway: IMP biosynthesis via de novo pathway (purine metabolism) in Cricetulus griseus.
